Organism: Pontimicrobium aquaticum. Proteins placed by automatic annotation (unreviewed entries).

Sub-pathway: L-threonine from L-aspartate
Step 1 of 5: aspartate kinase (EC 2.7.2.4). Genes: E5167_00305 (A0A4U0F005)
  L-aspartate + ATP = 4-phospho-L-aspartate + ADP [RHEA:23776]
Step 1 of 5: aspartate kinase (EC 2.7.2.4); homoserine dehydrogenase (EC 1.1.1.3). Genes: thrA (E5167_11160, A0A4U0EQB6), thrA (E5167_03265, A0A4U0EY87)
  L-aspartate + ATP = 4-phospho-L-aspartate + ADP [RHEA:23776]
  L-homoserine + NAD(+) = L-aspartate 4-semialdehyde + NADH + H(+) [RHEA:15757]
  L-homoserine + NADP(+) = L-aspartate 4-semialdehyde + NADPH + H(+) [RHEA:15761]
Step 2 of 5: aspartate-semialdehyde dehydrogenase (EC 1.2.1.11). Genes: asd (E5167_02965, A0A4U0F1T1)
  L-aspartate 4-semialdehyde + phosphate + NADP(+) = 4-phospho-L-aspartate + NADPH + H(+) [RHEA:24284]
Step 4 of 5: homoserine kinase (EC 2.7.1.39). Genes: thrB (E5167_11165, A0A4U0EQC8)
  L-homoserine + ATP = O-phospho-L-homoserine + ADP + H(+) [RHEA:13985]
Step 5 of 5: threonine synthase (EC 4.2.3.1). Genes: thrC (E5167_11170, A0A4U0EQS1)
  O-phospho-L-homoserine + H2O = L-threonine + phosphate [RHEA:10840]

Pathway: L-threonine biosynthesis (amino-acid biosynthesis) in Pontimicrobium aquaticum.
